Phenylacetate degradation in Vitreimonas silvestris

Class: Aromatic compound metabolism. Proteins placed by automatic annotation (unreviewed entries).

Member: phenylacetate--CoA ligase (EC 6.2.1.30). Genes: paaK (DSM104635_00626, A0A6I6MRP7)
  2-phenylacetate + ATP + CoA = phenylacetyl-CoA + AMP + diphosphate [RHEA:20956]
